A KEGG organism pathway
Organism: Arcobacter ellisii (Prokaryotes > Bacteria > Campylobacterota > Arcobacter)
Derived from the reference map by orthology, which does not show that the pathway is active here.

[Reaction sequence 1]
Step 1: Acetyl-[acyl-carrier protein] + Malonyl-[acyl-carrier protein] => Acetoacetyl-[acp]. Acetyl-[acyl-carrier protein] + Malonyl-[acyl-carrier protein] <=> Acetoacetyl-[acp] + CO2 + Acyl-carrier protein (R04355, EC 2.3.1.179). Catalysed by 3-oxoacyl-[acyl-carrier-protein] synthase II: fabF (AELL_2536).
Step 2: Acetoacetyl-[acp] <=> (3R)-3-Hydroxybutanoyl-[acyl-carrier protein]. (3R)-3-Hydroxybutanoyl-[acyl-carrier protein] + NADP+ <=> Acetoacetyl-[acp] + NADPH + H+ (R04533, EC 1.1.1.100). Catalysed by 3-oxoacyl-[acyl-carrier protein] reductase: AELL_2128, fabG (AELL_2534).
Step 3: (3R)-3-Hydroxybutanoyl-[acyl-carrier protein] <=> But-2-enoyl-[acyl-carrier protein]. (3R)-3-Hydroxybutanoyl-[acyl-carrier protein] <=> But-2-enoyl-[acyl-carrier protein] + H2O (R04428, EC 4.2.1.59). Catalysed by 3-hydroxyacyl-[acyl-carrier-protein] dehydratase: fabZ (AELL_2727).
Step 4: But-2-enoyl-[acyl-carrier protein] <=> Butyryl-[acp]. Butyryl-[acp] + NAD+ <=> But-2-enoyl-[acyl-carrier protein] + NADH + H+ (R04429, EC 1.3.1.9). Catalysed by enoyl-[acyl-carrier protein] reductase I: fabI (AELL_2596). Alternatively: Butyryl-[acp] + NADP+ <=> But-2-enoyl-[acyl-carrier protein] + NADPH + H+ (R04430, EC 1.3.1.10). Catalysed by enoyl-[acyl-carrier protein] reductase I: fabI.
Step 5: Butyryl-[acp] + Malonyl-[acyl-carrier protein] => 3-Oxohexanoyl-[acp]. Butyryl-[acp] + Malonyl-[acyl-carrier protein] <=> 3-Oxohexanoyl-[acp] + CO2 + Acyl-carrier protein (R04952, EC 2.3.1.179). Catalysed by 3-oxoacyl-[acyl-carrier-protein] synthase II: fabF.
Step 6: 3-Oxohexanoyl-[acp] <=> (3R)-3-Hydroxyhexanoyl-[acyl-carrier protein]. (3R)-3-Hydroxyhexanoyl-[acyl-carrier protein] + NADP+ <=> 3-Oxohexanoyl-[acp] + NADPH + H+ (R04953, EC 1.1.1.100). Catalysed by 3-oxoacyl-[acyl-carrier protein] reductase: AELL_2128, fabG.
Step 7: (3R)-3-Hydroxyhexanoyl-[acyl-carrier protein] <=> trans-Hex-2-enoyl-[acp]. (3R)-3-Hydroxyhexanoyl-[acyl-carrier protein] <=> trans-Hex-2-enoyl-[acp] + H2O (R04954, EC 4.2.1.59). Catalysed by 3-hydroxyacyl-[acyl-carrier-protein] dehydratase: fabZ.
Step 8: trans-Hex-2-enoyl-[acp] <=> Hexanoyl-[acp]. Hexanoyl-[acp] + NAD+ <=> trans-Hex-2-enoyl-[acp] + NADH + H+ (R04955, EC 1.3.1.9). Catalysed by enoyl-[acyl-carrier protein] reductase I: fabI. Alternatively: Hexanoyl-[acp] + NADP+ <=> trans-Hex-2-enoyl-[acp] + NADPH + H+ (R04956, EC 1.3.1.10). Catalysed by enoyl-[acyl-carrier protein] reductase I: fabI.
Step 9: Hexanoyl-[acp] + Malonyl-[acyl-carrier protein] => 3-Oxooctanoyl-[acp]. Hexanoyl-[acp] + Malonyl-[acyl-carrier protein] <=> 3-Oxooctanoyl-[acp] + CO2 + Acyl-carrier protein (R04957, EC 2.3.1.179). Catalysed by 3-oxoacyl-[acyl-carrier-protein] synthase II: fabF.
Step 10: 3-Oxooctanoyl-[acp] <=> (3R)-3-Hydroxyoctanoyl-[acyl-carrier protein]. (3R)-3-Hydroxyoctanoyl-[acyl-carrier protein] + NADP+ <=> 3-Oxooctanoyl-[acp] + NADPH + H+ (R04536, EC 1.1.1.100). Catalysed by 3-oxoacyl-[acyl-carrier protein] reductase: AELL_2128, fabG.
Step 11: (3R)-3-Hydroxyoctanoyl-[acyl-carrier protein] <=> trans-Oct-2-enoyl-[acp]. (3R)-3-Hydroxyoctanoyl-[acyl-carrier protein] <=> trans-Oct-2-enoyl-[acp] + H2O (R04537, EC 4.2.1.59). Catalysed by 3-hydroxyacyl-[acyl-carrier-protein] dehydratase: fabZ.
Step 12: trans-Oct-2-enoyl-[acp] <=> Octanoyl-[acp]. Octanoyl-[acp] + NAD+ <=> trans-Oct-2-enoyl-[acp] + NADH + H+ (R04958, EC 1.3.1.9). Catalysed by enoyl-[acyl-carrier protein] reductase I: fabI. Alternatively: Octanoyl-[acp] + NADP+ <=> trans-Oct-2-enoyl-[acp] + NADPH + H+ (R04959, EC 1.3.1.10). Catalysed by enoyl-[acyl-carrier protein] reductase I: fabI.
Step 13: Octanoyl-[acp] + Malonyl-[acyl-carrier protein] => 3-Oxodecanoyl-[acp]. Octanoyl-[acp] + Malonyl-[acyl-carrier protein] <=> 3-Oxodecanoyl-[acp] + CO2 + Acyl-carrier protein (R04960, EC 2.3.1.179). Catalysed by 3-oxoacyl-[acyl-carrier-protein] synthase II: fabF.
Step 14: 3-Oxodecanoyl-[acp] <=> (3R)-3-Hydroxydecanoyl-[acyl-carrier protein]. (3R)-3-Hydroxydecanoyl-[acyl-carrier protein] + NADP+ <=> 3-Oxodecanoyl-[acp] + NADPH (R04534, EC 1.1.1.100). Catalysed by 3-oxoacyl-[acyl-carrier protein] reductase: AELL_2128, fabG.
Step 15: (3R)-3-Hydroxydecanoyl-[acyl-carrier protein] <=> trans-Dec-2-enoyl-[acp]. (3R)-3-Hydroxydecanoyl-[acyl-carrier protein] <=> trans-Dec-2-enoyl-[acp] + H2O (R04535, EC 4.2.1.59). Catalysed by 3-hydroxyacyl-[acyl-carrier-protein] dehydratase: fabZ.
Step 16: trans-Dec-2-enoyl-[acp] <=> Decanoyl-[acp]. Decanoyl-[acp] + NAD+ <=> trans-Dec-2-enoyl-[acp] + NADH + H+ (R04961, EC 1.3.1.9). Catalysed by enoyl-[acyl-carrier protein] reductase I: fabI. Alternatively: Decanoyl-[acp] + NADP+ <=> trans-Dec-2-enoyl-[acp] + NADPH + H+ (R04962, EC 1.3.1.10). Catalysed by enoyl-[acyl-carrier protein] reductase I: fabI.
Step 17: Decanoyl-[acp] + Malonyl-[acyl-carrier protein] => 3-Oxododecanoyl-[acp]. Decanoyl-[acp] + Malonyl-[acyl-carrier protein] <=> 3-Oxododecanoyl-[acp] + CO2 + Acyl-carrier protein (R04963, EC 2.3.1.179). Catalysed by 3-oxoacyl-[acyl-carrier-protein] synthase II: fabF.
Step 18: 3-Oxododecanoyl-[acp] <=> (3R)-3-Hydroxydodecanoyl-[acyl-carrier protein]. (3R)-3-Hydroxydodecanoyl-[acyl-carrier protein] + NADP+ <=> 3-Oxododecanoyl-[acp] + NADPH + H+ (R04964, EC 1.1.1.100). Catalysed by 3-oxoacyl-[acyl-carrier protein] reductase: AELL_2128, fabG.
Step 19: (3R)-3-Hydroxydodecanoyl-[acyl-carrier protein] <=> trans-Dodec-2-enoyl-[acp]. (3R)-3-Hydroxydodecanoyl-[acyl-carrier protein] <=> trans-Dodec-2-enoyl-[acp] + H2O (R04965, EC 4.2.1.59). Catalysed by 3-hydroxyacyl-[acyl-carrier-protein] dehydratase: fabZ.
Step 20: trans-Dodec-2-enoyl-[acp] <=> Dodecanoyl-[acyl-carrier protein]. Dodecanoyl-[acyl-carrier protein] + NAD+ <=> trans-Dodec-2-enoyl-[acp] + NADH + H+ (R04724, EC 1.3.1.9). Catalysed by enoyl-[acyl-carrier protein] reductase I: fabI. Alternatively: Dodecanoyl-[acyl-carrier protein] + NADP+ <=> trans-Dodec-2-enoyl-[acp] + NADPH + H+ (R04725, EC 1.3.1.10). Catalysed by enoyl-[acyl-carrier protein] reductase I: fabI.
Step 21: Dodecanoyl-[acyl-carrier protein] + Malonyl-[acyl-carrier protein] => 3-Oxotetradecanoyl-[acp]. Dodecanoyl-[acyl-carrier protein] + Malonyl-[acyl-carrier protein] <=> 3-Oxotetradecanoyl-[acp] + CO2 + Acyl-carrier protein (R04726, EC 2.3.1.179). Catalysed by 3-oxoacyl-[acyl-carrier-protein] synthase II: fabF.
Step 22: 3-Oxotetradecanoyl-[acp] <=> (3R)-3-Hydroxytetradecanoyl-[acyl-carrier protein]. (3R)-3-Hydroxytetradecanoyl-[acyl-carrier protein] + NADP+ <=> 3-Oxotetradecanoyl-[acp] + NADPH + H+ (R04566, EC 1.1.1.100). Catalysed by 3-oxoacyl-[acyl-carrier protein] reductase: AELL_2128, fabG.
Step 23: (3R)-3-Hydroxytetradecanoyl-[acyl-carrier protein] <=> trans-Tetradec-2-enoyl-[acp]. (3R)-3-Hydroxytetradecanoyl-[acyl-carrier protein] <=> trans-Tetradec-2-enoyl-[acp] + H2O (R04568, EC 4.2.1.59). Catalysed by 3-hydroxyacyl-[acyl-carrier-protein] dehydratase: fabZ.
Step 24: trans-Tetradec-2-enoyl-[acp] <=> Tetradecanoyl-[acp]. Tetradecanoyl-[acp] + NAD+ <=> trans-Tetradec-2-enoyl-[acp] + NADH + H+ (R04966, EC 1.3.1.9). Catalysed by enoyl-[acyl-carrier protein] reductase I: fabI. Alternatively: Tetradecanoyl-[acp] + NADP+ <=> trans-Tetradec-2-enoyl-[acp] + NADPH + H+ (R04967, EC 1.3.1.10). Catalysed by enoyl-[acyl-carrier protein] reductase I: fabI.
Step 25: Tetradecanoyl-[acp] + Malonyl-[acyl-carrier protein] => 3-Oxohexadecanoyl-[acp]. Tetradecanoyl-[acp] + Malonyl-[acyl-carrier protein] <=> 3-Oxohexadecanoyl-[acp] + CO2 + Acyl-carrier protein (R04968, EC 2.3.1.179). Catalysed by 3-oxoacyl-[acyl-carrier-protein] synthase II: fabF.
Step 26: 3-Oxohexadecanoyl-[acp] <=> (3R)-3-Hydroxypalmitoyl-[acyl-carrier protein]. (3R)-3-Hydroxypalmitoyl-[acyl-carrier protein] + NADP+ <=> 3-Oxohexadecanoyl-[acp] + NADPH + H+ (R04543, EC 1.1.1.100). Catalysed by 3-oxoacyl-[acyl-carrier protein] reductase: AELL_2128, fabG.
Step 27: (3R)-3-Hydroxypalmitoyl-[acyl-carrier protein] <=> trans-Hexadec-2-enoyl-[acp]. (3R)-3-Hydroxypalmitoyl-[acyl-carrier protein] <=> trans-Hexadec-2-enoyl-[acp] + H2O (R04544, EC 4.2.1.59). Catalysed by 3-hydroxyacyl-[acyl-carrier-protein] dehydratase: fabZ.
Step 28: trans-Hexadec-2-enoyl-[acp] <=> Hexadecanoyl-[acp]. Hexadecanoyl-[acp] + NAD+ <=> trans-Hexadec-2-enoyl-[acp] + NADH + H+ (R04969, EC 1.3.1.9). Catalysed by enoyl-[acyl-carrier protein] reductase I: fabI. Alternatively: Hexadecanoyl-[acp] + NADP+ <=> trans-Hexadec-2-enoyl-[acp] + NADPH + H+ (R04970, EC 1.3.1.10). Catalysed by enoyl-[acyl-carrier protein] reductase I: fabI.

[Reaction sequence 2 (genes listed for only part of it)]
Step 1: Acetyl-CoA <=> Malonyl-CoA. ATP + Acetyl-CoA + HCO3- <=> ADP + Orthophosphate + Malonyl-CoA (R00742, EC 6.4.1.2). Catalysed by acetyl-CoA carboxylase, biotin carboxylase subunit: accC (AELL_0092); acetyl-CoA carboxylase carboxyl transferase subunit alpha: accA (AELL_2537); acetyl-CoA carboxylase carboxyl transferase subunit beta: accD (AELL_0603); acetyl-CoA carboxylase biotin carboxyl carrier protein: accB (AELL_0091).
Step 2: Malonyl-CoA => Malonyl-[acyl-carrier protein]. Malonyl-CoA + Acyl-carrier protein <=> CoA + Malonyl-[acyl-carrier protein] (R01626, EC 2.3.1.39). Catalysed by [acyl-carrier-protein] S-malonyltransferase: fabD (AELL_1970).
Step 3: From the substrate of step 1: Acetyl-CoA => Acetyl-[acyl-carrier protein]. Reaction R01624. No gene is listed for this step.
Step 4: Acetyl-[acyl-carrier protein] + Malonyl-[acyl-carrier protein] => Acetoacetyl-[acp]. Reaction R04355 (fabF), as in step 1 of reaction sequence 1.
Alternative to steps 3-4: Acetyl-CoA + Malonyl-[acyl-carrier protein] => Acetoacetyl-[acp]. Acetyl-CoA + Malonyl-[acyl-carrier protein] <=> Acetoacetyl-[acp] + CoA + CO2 (R10707, EC 2.3.1.180). Catalysed by 3-oxoacyl-[acyl-carrier-protein] synthase III: fabH (AELL_0417).

[Further reactions]
Hexadecanoic acid => Palmitoyl-CoA. ATP + Hexadecanoic acid + CoA <=> AMP + Palmitoyl-CoA + Diphosphate (R01280, EC 6.2.1.3). Catalysed by long-chain-fatty-acid---CoA ligase: fadD (AELL_1820).
Acyl-[acyl-carrier protein] + Malonyl-[acyl-carrier protein] => 3-Oxoacyl-[acyl-carrier protein]. Acyl-[acyl-carrier protein] + Malonyl-[acyl-carrier protein] <=> 3-Oxoacyl-[acyl-carrier protein] + CO2 + Acyl-carrier protein (R02768, EC 2.3.1.179). Catalysed by 3-oxoacyl-[acyl-carrier-protein] synthase II: fabF.
3-Oxoacyl-[acyl-carrier protein] <=> (3R)-3-Hydroxyacyl-[acyl-carrier protein]. (3R)-3-Hydroxyacyl-[acyl-carrier protein] + NADP+ <=> 3-Oxoacyl-[acyl-carrier protein] + NADPH + H+ (R02767, EC 1.1.1.100). Catalysed by 3-oxoacyl-[acyl-carrier protein] reductase: AELL_2128, fabG.
(3R)-3-Hydroxyacyl-[acyl-carrier protein] <=> trans-2,3-Dehydroacyl-[acyl-carrier protein]. (3R)-3-Hydroxyacyl-[acyl-carrier protein] <=> trans-2,3-Dehydroacyl-[acyl-carrier protein] + H2O (R10208, EC 4.2.1.59). Catalysed by 3-hydroxyacyl-[acyl-carrier-protein] dehydratase: fabZ.
trans-2,3-Dehydroacyl-[acyl-carrier protein] <=> Acyl-[acyl-carrier protein]. Acyl-[acyl-carrier protein] + NAD+ <=> trans-2,3-Dehydroacyl-[acyl-carrier protein] + NADH + H+ (R01403, EC 1.3.1.9). Catalysed by enoyl-[acyl-carrier protein] reductase I: fabI.
trans-2,3-Dehydroacyl-[acyl-carrier protein] <=> Acyl-[acyl-carrier protein]. Acyl-[acyl-carrier protein] + NADP+ <=> trans-2,3-Dehydroacyl-[acyl-carrier protein] + NADPH + H+ (R01404, EC 1.3.1.10). Catalysed by enoyl-[acyl-carrier protein] reductase I: fabI.
Hexadecanoyl-[acp] + Malonyl-[acyl-carrier protein] => 3-Oxostearoyl-[acp]. Hexadecanoyl-[acp] + Malonyl-[acyl-carrier protein] <=> 3-Oxostearoyl-[acp] + Acyl-carrier protein + CO2 (R07762, EC 2.3.1.179). Catalysed by 3-oxoacyl-[acyl-carrier-protein] synthase II: fabF.
3-Oxostearoyl-[acp] <=> (3R)-3-Hydroxyoctadecanoyl-[acyl-carrier protein]. 3-Oxostearoyl-[acp] + NADPH + H+ <=> (3R)-3-Hydroxyoctadecanoyl-[acyl-carrier protein] + NADP+ (R07763, EC 1.1.1.100). Catalysed by 3-oxoacyl-[acyl-carrier protein] reductase: AELL_2128, fabG.
(3R)-3-Hydroxyoctadecanoyl-[acyl-carrier protein] <=> (2E)-Octadecenoyl-[acp]. (3R)-3-Hydroxyoctadecanoyl-[acyl-carrier protein] <=> (2E)-Octadecenoyl-[acp] + H2O (R07764, EC 2.3.1.-, 4.2.1.-). Catalysed by 3-hydroxyacyl-[acyl-carrier-protein] dehydratase: fabZ.
(2E)-Octadecenoyl-[acp] <=> Octadecanoyl-[acyl-carrier protein]. (2E)-Octadecenoyl-[acp] + NADH + H+ <=> Octadecanoyl-[acyl-carrier protein] + NAD+ (R07765, EC 1.3.1.9). Catalysed by enoyl-[acyl-carrier protein] reductase I: fabI.
Long-chain fatty acid => Long-chain acyl-CoA. ATP + Long-chain fatty acid + CoA <=> AMP + Diphosphate + Long-chain acyl-CoA (R00390, EC 6.2.1.3). Catalysed by long-chain-fatty-acid---CoA ligase: fadD.

[Other genes on the map]
acpP (AELL_2535): acyl carrier protein [K02078]

Name of this pathway: Fatty acid biosynthesis - Arcobacter ellisii
KEGG pathway aell00061
Class: Metabolism > Lipid metabolism

[Modules complete in this genome]
beta-Oxidation, acyl-CoA synthesis (M00086)
Fatty acid biosynthesis, initiation (M00082)
Fatty acid biosynthesis, elongation (M00083)
